A KEGG organism pathway
Organism: Xenorhabdus griffiniae (Prokaryotes > Bacteria > Enterobacteria > Xenorhabdus)
Projected from a reference pathway through KEGG orthologs, so not all of it need apply to this organism.
Only part of this genome's gene assignments is listed here.

[Reaction sequence 1]
1. Pyruvate + Thiamin diphosphate => 2-(alpha-Hydroxyethyl)thiamine diphosphate. Pyruvate + Thiamin diphosphate <=> 2-(alpha-Hydroxyethyl)thiamine diphosphate + CO2 (R00014, EC 1.2.4.1). Catalysed by pyruvate dehydrogenase E1 component: aceE (QL128_04535).
2. 2-(alpha-Hydroxyethyl)thiamine diphosphate + Enzyme N6-(lipoyl)lysine <=> [Dihydrolipoyllysine-residue acetyltransferase] S-acetyldihydrolipoyllysine + Thiamin diphosphate (R03270, EC 1.2.4.1). Catalysed by pyruvate dehydrogenase E1 component: aceE.
3. [Dihydrolipoyllysine-residue acetyltransferase] S-acetyldihydrolipoyllysine => Acetyl-CoA + Enzyme N6-(dihydrolipoyl)lysine. Acetyl-CoA + Enzyme N6-(dihydrolipoyl)lysine <=> CoA + [Dihydrolipoyllysine-residue acetyltransferase] S-acetyldihydrolipoyllysine (R02569, EC 2.3.1.12). Catalysed by pyruvate dehydrogenase E2 component (dihydrolipoyllysine-residue acetyltransferase): aceF (QL128_04540).
Alternative to steps 1-3: Pyruvate => Acetyl-CoA. Pyruvate + CoA + NAD+ <=> Acetyl-CoA + CO2 + NADH + H+ (R00209, EC 1.2.1.104). Catalysed by pyruvate dehydrogenase E1 component: aceE; dihydrolipoyl dehydrogenase: lpdA (QL128_04545); pyruvate dehydrogenase E2 component (dihydrolipoyllysine-residue acetyltransferase): aceF.
4. Enzyme N6-(dihydrolipoyl)lysine <=> Enzyme N6-(lipoyl)lysine. Enzyme N6-(dihydrolipoyl)lysine + NAD+ <=> Enzyme N6-(lipoyl)lysine + NADH + H+ (R07618, EC 1.8.1.4). Catalysed by dihydrolipoyl dehydrogenase: lpdA.

[Reaction sequence 2]
1. Octanoyl-[acp] => [Lipoyl-carrier protein E2]-N6-octanoyl-L-lysine. Octanoyl-[acp] + Lipoyl-carrier protein E2 <=> [Lipoyl-carrier protein E2]-N6-octanoyl-L-lysine + Acyl-carrier protein (R12427, EC 2.3.1.181). Catalysed by lipoyl(octanoyl) transferase: lipB (QL128_14075).
2. [Lipoyl-carrier protein E2]-N6-octanoyl-L-lysine => Enzyme N6-(dihydrolipoyl)lysine. [Lipoyl-carrier protein E2]-N6-octanoyl-L-lysine + [Fe-S] cluster scaffold protein carrying a [4Fe-4S]2+ cluster + 2 S-Adenosyl-L-methionine + 2 Reduced [2Fe-2S] ferredoxin + 8 H+ <=> Enzyme N6-(dihydrolipoyl)lysine + [Fe-S] cluster scaffold protein + 2 Hydrogen sulfide + 4 Fe2+ + 2 L-Methionine + 2 5'-Deoxyadenosine + 2 Oxidized [2Fe-2S] ferredoxin (R12423, EC 2.8.1.8). Catalysed by lipoyl synthase: lipA (QL128_14080).
3. From the substrate of step 1: Octanoyl-[acp] => [Glycine cleavage system H]-N6-octanoyl-L-lysine. Octanoyl-[acp] + Glycine cleavage system H <=> [Glycine cleavage system H]-N6-octanoyl-L-lysine + Acyl-carrier protein (R12428, EC 2.3.1.181). Catalysed by lipoyl(octanoyl) transferase: lipB.
4. [Glycine cleavage system H]-N6-octanoyl-L-lysine => Dihydrolipoylprotein. [Glycine cleavage system H]-N6-octanoyl-L-lysine + [Fe-S] cluster scaffold protein carrying a [4Fe-4S]2+ cluster + 2 S-Adenosyl-L-methionine + 2 Reduced [2Fe-2S] ferredoxin + 8 H+ <=> Dihydrolipoylprotein + [Fe-S] cluster scaffold protein + 2 Hydrogen sulfide + 4 Fe2+ + 2 L-Methionine + 2 5'-Deoxyadenosine + 2 Oxidized [2Fe-2S] ferredoxin (R12424, EC 2.8.1.8). Catalysed by lipoyl synthase: lipA.

[Reaction sequence 3]
1. Glycine + Lipoylprotein <=> [Protein]-S8-aminomethyldihydrolipoyllysine + CO2 (R03425, EC 1.4.4.2). Catalysed by glycine cleavage system P protein (glycine dehydrogenase): gcvP (QL128_04670).
2. [Protein]-S8-aminomethyldihydrolipoyllysine + Tetrahydrofolate <=> Dihydrolipoylprotein + 5,10-Methylenetetrahydrofolate + Ammonia (R04125, EC 2.1.2.10). Catalysed by glycine cleavage system T protein (aminomethyltransferase): gcvT (QL128_04660).
3. Dihydrolipoylprotein <=> Lipoylprotein. Dihydrolipoylprotein + NAD+ <=> Lipoylprotein + NADH + H+ (R03815, EC 1.8.1.4). Catalysed by dihydrolipoyl dehydrogenase: lpdA.
4. From the substrate of step 2: Glycine + Tetrahydrofolate => Ammonia + 5,10-Methylenetetrahydrofolate. Glycine + Tetrahydrofolate + NAD+ <=> 5,10-Methylenetetrahydrofolate + Ammonia + CO2 + NADH + H+ (R01221, EC 1.4.1.27). Catalysed by glycine cleavage system P protein (glycine dehydrogenase): gcvP; dihydrolipoyl dehydrogenase: lpdA; glycine cleavage system T protein (aminomethyltransferase): gcvT; glycine cleavage system H protein: gcvH (QL128_04665).

[Further reactions]
2-Oxoglutarate + Thiamin diphosphate => 3-Carboxy-1-hydroxypropyl-ThPP. 2-Oxoglutarate + Thiamin diphosphate <=> 3-Carboxy-1-hydroxypropyl-ThPP + CO2 (R00621, EC 1.2.4.2). Catalysed by 2-oxoglutarate dehydrogenase E1 component: sucA (QL128_13370).
3-Carboxy-1-hydroxypropyl-ThPP + Enzyme N6-(lipoyl)lysine <=> [Dihydrolipoyllysine-residue succinyltransferase] S-succinyldihydrolipoyllysine + Thiamin diphosphate (R03316, EC 1.2.4.2). Catalysed by 2-oxoglutarate dehydrogenase E1 component: sucA.
[Dihydrolipoyllysine-residue succinyltransferase] S-glutaryldihydrolipoyllysine => Enzyme N6-(dihydrolipoyl)lysine + Glutaryl-CoA. Glutaryl-CoA + Enzyme N6-(dihydrolipoyl)lysine <=> CoA + [Dihydrolipoyllysine-residue succinyltransferase] S-glutaryldihydrolipoyllysine (R02571, EC 2.3.1.61). Catalysed by 2-oxoglutarate dehydrogenase E2 component (dihydrolipoamide succinyltransferase): odhB (QL128_13365).
[Dihydrolipoyllysine-residue succinyltransferase] S-succinyldihydrolipoyllysine => Succinyl-CoA + Enzyme N6-(dihydrolipoyl)lysine. Succinyl-CoA + Enzyme N6-(dihydrolipoyl)lysine <=> CoA + [Dihydrolipoyllysine-residue succinyltransferase] S-succinyldihydrolipoyllysine (R02570, EC 2.3.1.61). Catalysed by 2-oxoglutarate dehydrogenase E2 component (dihydrolipoamide succinyltransferase): odhB.

The pathway described above: Lipoic acid metabolism - Xenorhabdus griffiniae
KEGG pathway xgr00785
Class: Metabolism > Metabolism of cofactors and vitamins

[Modules complete in this genome]
Glycine cleavage system (M00621)
Pyruvate oxidation, pyruvate => acetyl-CoA (M00307)
Lipoic acid biosynthesis, plants and bacteria, octanoyl-ACP => dihydrolipoyl-E2/H (M00881)
